Aminoacyl-tRNA biosynthesis - Shewanella mesophila
KEGG pathway smes00970
Organism: Shewanella mesophila (Prokaryotes > Bacteria > other Gammaproteobacteria > Shewanella)
Genes are placed on KEGG's reference pathway by orthology. The organism may not use every step.
Only part of this genome's gene assignments is listed here.
Class: Genetic Information Processing > Translation

## Reactions
* L-Tyrosine => L-Tyrosyl-tRNA(Tyr). ATP + L-Tyrosine + tRNA(Tyr) <=> AMP + Diphosphate + L-Tyrosyl-tRNA(Tyr) (R02918, EC 6.1.1.1). Catalysed by tyrosyl-tRNA synthetase: tyrS (K0I73_14140).
* L-Alanine => L-Alanyl-tRNA. ATP + L-Alanine + tRNA(Ala) <=> AMP + Diphosphate + L-Alanyl-tRNA (R03038, EC 6.1.1.7). Catalysed by alanyl-tRNA synthetase: alaS (K0I73_13130).
* L-Arginine => L-Arginyl-tRNA(Arg). ATP + L-Arginine + tRNA(Arg) <=> AMP + Diphosphate + L-Arginyl-tRNA(Arg) (R03646, EC 6.1.1.19). Catalysed by arginyl-tRNA synthetase: argS (K0I73_01670).
* L-Asparagine => L-Asparaginyl-tRNA(Asn). ATP + L-Asparagine + tRNA(Asn) <=> AMP + Diphosphate + L-Asparaginyl-tRNA(Asn) (R03648, EC 6.1.1.22). Catalysed by asparaginyl-tRNA synthetase: asnS (K0I73_09820).
* L-Cysteine => L-Cysteinyl-tRNA(Cys). ATP + L-Cysteine + tRNA(Cys) <=> AMP + Diphosphate + L-Cysteinyl-tRNA(Cys) (R03650, EC 6.1.1.16). Catalysed by cysteinyl-tRNA synthetase: cysS (K0I73_06755).
* L-Glutamine => Glutaminyl-tRNA. ATP + L-Glutamine + tRNA(Gln) <=> AMP + Diphosphate + Glutaminyl-tRNA (R03652, EC 6.1.1.18). Catalysed by glutaminyl-tRNA synthetase: glnS (K0I73_06730).
* Glycine => Glycyl-tRNA(Gly). ATP + Glycine + tRNA(Gly) <=> AMP + Diphosphate + Glycyl-tRNA(Gly) (R03654, EC 6.1.1.14). Catalysed by glycyl-tRNA synthetase alpha chain: glyQ (K0I73_00045); glycyl-tRNA synthetase beta chain: glyS (K0I73_00040).
* L-Histidine => L-Histidyl-tRNA(His). ATP + L-Histidine + tRNA(His) <=> AMP + Diphosphate + L-Histidyl-tRNA(His) (R03655, EC 6.1.1.21). Catalysed by histidyl-tRNA synthetase: hisS (K0I73_12830).
* L-Isoleucine => L-Isoleucyl-tRNA(Ile). ATP + L-Isoleucine + tRNA(Ile) <=> AMP + Diphosphate + L-Isoleucyl-tRNA(Ile) (R03656, EC 6.1.1.5). Catalysed by isoleucyl-tRNA synthetase: ileS (K0I73_13760).
* L-Leucine => L-Leucyl-tRNA. ATP + L-Leucine + tRNA(Leu) <=> AMP + Diphosphate + L-Leucyl-tRNA (R03657, EC 6.1.1.4). Catalysed by leucyl-tRNA synthetase: leuS (K0I73_04820).
* L-Lysine => L-Lysyl-tRNA. ATP + L-Lysine + tRNA(Lys) <=> AMP + Diphosphate + L-Lysyl-tRNA (R03658, EC 6.1.1.6). Catalysed by lysyl-tRNA synthetase, class II: lysS (K0I73_15040).
* L-Methionine => L-Methionyl-tRNA. ATP + L-Methionine + tRNA(Met) <=> AMP + Diphosphate + L-Methionyl-tRNA (R03659, EC 6.1.1.10). Catalysed by methionyl-tRNA synthetase: metG (K0I73_11320).
* L-Methionyl-tRNA + 10-Formyltetrahydrofolate <=> Tetrahydrofolate + N-Formylmethionyl-tRNA (R03940, EC 2.1.2.9). Catalysed by methionyl-tRNA formyltransferase: fmt (K0I73_18535).
* L-Phenylalanine => L-Phenylalanyl-tRNA(Phe). ATP + L-Phenylalanine + tRNA(Phe) <=> AMP + Diphosphate + L-Phenylalanyl-tRNA(Phe) (R03660, EC 6.1.1.20). Catalysed by phenylalanyl-tRNA synthetase alpha chain: pheS (K0I73_10570); phenylalanyl-tRNA synthetase beta chain: pheT (K0I73_10565).
* L-Proline => L-Prolyl-tRNA(Pro). ATP + L-Proline + tRNA(Pro) <=> AMP + Diphosphate + L-Prolyl-tRNA(Pro) (R03661, EC 6.1.1.15). Catalysed by prolyl-tRNA synthetase: K0I73_06350.
* L-Serine => L-Seryl-tRNA(Ser). ATP + L-Serine + tRNA(Ser) <=> AMP + Diphosphate + L-Seryl-tRNA(Ser) (R03662, EC 6.1.1.11). Catalysed by seryl-tRNA synthetase: serS (K0I73_09120).
* L-Threonine => L-Threonyl-tRNA(Thr). ATP + L-Threonine + tRNA(Thr) <=> AMP + Diphosphate + L-Threonyl-tRNA(Thr) (R03663, EC 6.1.1.3). Catalysed by threonyl-tRNA synthetase: thrS (K0I73_09065).
* L-Tryptophan => L-Tryptophanyl-tRNA(Trp). ATP + L-Tryptophan + tRNA(Trp) <=> AMP + Diphosphate + L-Tryptophanyl-tRNA(Trp) (R03664, EC 6.1.1.2). Catalysed by tryptophanyl-tRNA synthetase: trpS (K0I73_01070).
* L-Valine => L-Valyl-tRNA(Val). ATP + L-Valine + tRNA(Val) <=> AMP + Diphosphate + L-Valyl-tRNA(Val) (R03665, EC 6.1.1.9). Catalysed by valyl-tRNA synthetase: K0I73_14540.
* L-Aspartate => L-Aspartyl-tRNA(Asp). tRNA(Asp) + L-Aspartate + ATP <=> L-Aspartyl-tRNA(Asp) + Diphosphate + AMP (R05577, EC 6.1.1.12). Catalysed by aspartyl-tRNA synthetase: aspS (K0I73_08775).
* L-Glutamate => L-Glutamyl-tRNA(Glu). tRNA(Glu) + L-Glutamate + ATP <=> L-Glutamyl-tRNA(Glu) + Diphosphate + AMP (R05578, EC 6.1.1.17). Catalysed by glutamyl-tRNA synthetase: gltX (K0I73_11980).
* L-Serine => L-Seryl-tRNA(Sec). ATP + L-Serine + tRNA(Sec) <=> AMP + Diphosphate + L-Seryl-tRNA(Sec) (R08218, EC 6.1.1.11). Catalysed by seryl-tRNA synthetase: serS.

## Other genes on the map
* K0I73_12675: tRNA-Arg [K14219]
* K0I73_08865: tRNA-Asn [K14220]
* K0I73_10050: tRNA-Asp [K14221]
* K0I73_04645: tRNA-Phe [K14231]
* K0I73_08910: tRNA-Tyr [K14236]
